L-lysine degradation via saccharopine pathway in Punica granatum

Class: Amino-acid degradation. Proteins placed by automatic annotation (unreviewed entries).

Sub-pathway: glutaryl-CoA from L-lysine
Step 6 of 6: dihydrolipoyllysine-residue succinyltransferase (EC 2.3.1.61). Genes: LOC116192028 (A0A6P8BYW6), LOC116214802 (A0A6P8E803)
  N(6)-[(R)-dihydrolipoyl]-L-lysyl-[protein] + succinyl-CoA = N(6)-[(R)-S(8)-succinyldihydrolipoyl]-L-lysyl-[protein] + CoA [RHEA:15213]

Not placed at a step:
Other members. Genes: LOC116189499 (A0A6P8BXF8)
